Glycerolipid metabolism in Maritimibacter alkaliphilus HTCC2654
Subsystem of EMBL GEMs Maritimibacter alkaliphilus HTCC2654, a genome-scale metabolic model of Maritimibacter alkaliphilus HTCC2654. It holds 3 reactions and 4 genes.
The model file names no subsystems; reactions are grouped by the subsystem or pathway that their identifiers have in BiGG, VMH, KEGG or MetaCyc, so a group may be only a fragment of its pathway.

- D-Glyceraldehyde + H+ + Nicotinamide adenine dinucleotide phosphate - reduced => Glycerol + Nicotinamide adenine dinucleotide phosphate in the cytosol. Alcohol dehydrogenase  glycerol  NADP (EC 1.1.1.72), encoded by WP_008327615.1 or WP_008327814.1.
- ATP + Dihydroxyacetone => ADP + Dihydroxyacetone phosphate + H+ in the cytosol. Dihydroxyacetone kinase (EC 2.7.1.29), encoded by WP_008332616.1.
- D-Glyceraldehyde + H2O + Nicotinamide adenine dinucleotide => (R)-Glycerate + 2 H+ + Nicotinamide adenine dinucleotide - reduced in the cytosol. D-Glyceraldehyde dehydrogenase (EC 1.2.1.3), encoded by WP_008331266.1.

Genes: WP_008327615.1, WP_008327814.1, WP_008332616.1, WP_008331266.1